Phosphatidylethanolamine biosynthesis in Anoxybacillus flavithermus

Class: Phospholipid metabolism. Proteins placed by automatic annotation (unreviewed entries).

Sub-pathway: phosphatidylethanolamine from CDP-diacylglycerol
Step 2 of 2: phosphatidylserine decarboxylase (EC 4.1.1.65). Genes: psd (TAF16_1181, A0A178TGT6)
  a 1,2-diacyl-sn-glycero-3-phospho-L-serine + H(+) = a 1,2-diacyl-sn-glycero-3-phosphoethanolamine + CO2 [RHEA:20828]
